Phosphatidylethanolamine biosynthesis in Leucocoprinus leucothites

Class: Phospholipid metabolism. Proteins placed by automatic annotation (unreviewed entries).

Sub-pathway: phosphatidylethanolamine from CDP-diacylglycerol
Step 2 of 2: phosphatidylserine decarboxylase (EC 4.1.1.65). Genes: PSD1 (D9756_007240, A0A8H5FYX5), PSD2 (D9756_003659, A0A8H5LJE7)
  a 1,2-diacyl-sn-glycero-3-phospho-L-serine + H(+) = a 1,2-diacyl-sn-glycero-3-phosphoethanolamine + CO2 [RHEA:20828]
